L-homocysteine biosynthesis in Litoreibacter meonggei

Class: Amino-acid biosynthesis. Proteins placed by automatic annotation (unreviewed entries).

Sub-pathway: L-homocysteine from S-adenosyl-L-homocysteine
Step 1 of 1: adenosylhomocysteinase (EC 3.13.2.1). Genes: ahcY (BCF46_3065, A0A497VWP1)
  S-adenosyl-L-homocysteine + H2O = L-homocysteine + adenosine [RHEA:21708]
